EMBL GEMs Aestuariivita boseongensis BS B2: Glycine, serine and threonine metabolism
Organism: Aestuariivita boseongensis BS B2
5 reactions and 2 genes.
The model file names no subsystems; reactions are grouped by the subsystem or pathway that their identifiers have in BiGG, VMH, KEGG or MetaCyc, so a group may be only a fragment of its pathway.

1. Betaine-aldehyde dehydrogenase (BETALDHx), EC 1.2.1.8
   Betaine aldehyde + H2O + Nicotinamide adenine dinucleotide => Glycine betaine + 2 H+ + Nicotinamide adenine dinucleotide - reduced  (cytosol)
   Genes: WP_050930474.1

2. Betaine-homocysteine S-methyltransferase (BHMT), EC 2.1.1.5
   Glycine betaine + L-Homocysteine => L-Methionine + N,N-Dimethylglycine  (cytosol)

3. DMGDH
   Flavin adenine dinucleotide oxidized + H2O + N,N-Dimethylglycine <=> Flavin adenine dinucleotide reduced + Formaldehyde + Sarcosine  (cytosol)

4. Glycine-cleavage complex (GCCa), EC 1.4.4.2
   Glycine + H+ + Lipoylprotein => CO2 + S Aminomethyldihydrolipoylprotein  (cytosol)

5. SER AL (SER_AL), EC 4.3.1.19
   L-Serine => H+ + Pyruvate + Ammonia  (cytosol)
   Genes: WP_050930118.1